MapMan bin: Cell cycle organisation > mitosis and meiosis > meiotic recombination > meiotic crossover
Species: Cenchrus purpureus
Database: MapMan bin assignment (PLAZA 5.0)
Identifier: 13.3.5.5
Parent bin: Cell cycle organisation > mitosis and meiosis > meiotic recombination
Child terms with annotated genes: Cell cycle organisation > mitosis and meiosis > meiotic recombination > meiotic crossover > class I interference-sensitive crossover pathway (32); Cell cycle organisation > mitosis and meiosis > meiotic recombination > meiotic crossover > class II interference-insensitive crossover pathway (23); Cell cycle organisation > mitosis and meiosis > meiotic recombination > meiotic crossover > RTR Holliday junction dissolution complex (8); Cell cycle organisation > mitosis and meiosis > meiotic recombination > meiotic crossover > FANCM-MHF DNA remodeling complex (6); Cell cycle organisation > mitosis and meiosis > meiotic recombination > meiotic crossover > FIGL1-FLIP meiotic crossover regulator complex (4)

Cell cycle organisation > mitosis and meiosis > meiotic recombination > meiotic crossover > class I interference-sensitive crossover pathway (32):
GWHGAORA003434, GWHGAORA004054, GWHGAORA007107, GWHGAORA007307, GWHGAORA016745, GWHGAORA022319, GWHGAORA022581, GWHGAORA022738, GWHGAORA022772, GWHGAORA023584, GWHGAORA024501, GWHGAORA024639, GWHGAORA025007, GWHGAORA030641, GWHGAORA030657, GWHGAORA038429, GWHGAORA039017, GWHGAORA043543, GWHGAORA045740, GWHGAORA045742, GWHGAORA045768, GWHGAORA048490, GWHGAORA048526, GWHGAORA048678, GWHGAORA048755,
GWHGAORA055781, GWHGAORA059830, GWHGAORA059861, GWHGAORA060000, GWHGAORA061847, GWHGAORA062038, GWHGAORA062044

Cell cycle organisation > mitosis and meiosis > meiotic recombination > meiotic crossover > class II interference-insensitive crossover pathway (23):
- GWHGAORA014876
- GWHGAORA046218
- GWHGAORA049513
- GWHGAORA014944
- GWHGAORA030227
- GWHGAORA057983
- GWHGAORA030228
- GWHGAORA035419
- GWHGAORA021034
- GWHGAORA064039
- GWHGAORA046154
- GWHGAORA021051
- GWHGAORA064089
- GWHGAORA046219
- GWHGAORA010080
- GWHGAORA013942
- GWHGAORA048300
- GWHGAORA046155
- GWHGAORA017185
- GWHGAORA053428
- GWHGAORA007508
- GWHGAORA063375
- GWHGAORA046703

Cell cycle organisation > mitosis and meiosis > meiotic recombination > meiotic crossover > RTR Holliday junction dissolution complex (8):
GWHGAORA058281, GWHGAORA051418, GWHGAORA023237, GWHGAORA015257, GWHGAORA026328, GWHGAORA061466, GWHGAORA054589, GWHGAORA019190

Cell cycle organisation > mitosis and meiosis > meiotic recombination > meiotic crossover > FANCM-MHF DNA remodeling complex (6):
GWHGAORA023130, GWHGAORA023144, GWHGAORA023210, GWHGAORA042673, GWHGAORA061503, GWHGAORA061549

Cell cycle organisation > mitosis and meiosis > meiotic recombination > meiotic crossover > FIGL1-FLIP meiotic crossover regulator complex (4):
- GWHGAORA002473
- GWHGAORA037381
- GWHGAORA054378
- GWHGAORA026200
